Organism: Chara braunii
Source: MapMan bin assignment (PLAZA 5.0)

Subunit alpha (1):
CBR_g21757

Subunit beta (1):
CBR_g12691

MapMan bin: Protein modification > lipidation > Cys-linked prenylation > type-I protein prenyltransferase heterodimer
Identifier: 18.3.2.1
Parent bin: Protein modification > lipidation > Cys-linked prenylation
Child terms with annotated genes: Protein modification > lipidation > Cys-linked prenylation > type-I protein prenyltransferase heterodimer > subunit alpha (1); Protein modification > lipidation > Cys-linked prenylation > type-I protein prenyltransferase heterodimer > subunit beta (1)
